Pyruvate fermentation to lactate in Ruminococcus callidus ATCC 27760

Class: Fermentation. Proteins placed by automatic annotation (unreviewed entries).

Sub-pathway: (S)-lactate from pyruvate
Step 1 of 1: L-lactate dehydrogenase (EC 1.1.1.27). Genes: ldh (RUMCAL_01270, U2MAN3)
  (S)-lactate + NAD(+) = pyruvate + NADH + H(+) [RHEA:23444]
